Organism: Glycine max
Source: MapMan bin assignment (PLAZA 5.0)

Subgroup 1 (6):
Glyma.15G008500 LOC100784434 LOC100786410 LOC100791688 LOC100794115 LOC100794849

Subgroup 2 (4):
- LOC100786241 (phospholipase D gamma 1)
- LOC100791059 (phospholipase D gamma 1)
- LOC100801286 (phospholipase D gamma 1)
- LOC100805294 (phospholipase D gamma 1)

Subgroup 3 (5):
LOC100779740 LOC100795859 LOC100801787 LOC100810824 LOC100814486

Subgroup 4 (3):
LOC100789235, LOC100807431, LOC100812642

Subgroup 5 (3):
LOC100780514, LOC100782187, PLDZ

MapMan bin: Lipid metabolism > lipid degradation > phospholipase activities > phospholipase D activities
Identifier: 5.7.2.4
Parent bin: Lipid metabolism > lipid degradation > phospholipase activities
Child terms with annotated genes: Lipid metabolism > lipid degradation > phospholipase activities > phospholipase D activities > phospholipase D (PLD-alpha) (6); Lipid metabolism > lipid degradation > phospholipase activities > phospholipase D activities > phospholipase D (PLD-beta/gamma) (4); Lipid metabolism > lipid degradation > phospholipase activities > phospholipase D activities > phospholipase D (PLD-delta) (5); Lipid metabolism > lipid degradation > phospholipase activities > phospholipase D activities > phospholipase D (PLD-epsilon) (3); Lipid metabolism > lipid degradation > phospholipase activities > phospholipase D activities > phospholipase D (PLD-zeta) (3)
